EMBL GEMs Croceicoccus pelagius Ery9: Lipids
Organism: Croceicoccus pelagius Ery9
6 reactions and 4 genes.
The model file names no subsystems; reactions are grouped by the subsystem or pathway that their identifiers have in BiGG, VMH, KEGG or MetaCyc, so a group may be only a fragment of its pathway.

- Acetyl-CoA + Decanoyl CoA <-> 3-Oxododecanoyl-CoA + Coenzyme A in the cytosol. Acetyl CoA C acyltransferase  decanoyl CoA (EC 2.3.1.16), encoded by WP_066765088.1.
- Acetyl-CoA + Dodecanoyl CoA n C120CoA <-> 3-Oxotetradecanoyl-CoA + Coenzyme A in the cytosol. Acetyl CoA C acyltransferase  dodecanoyl CoA, encoded by WP_066765088.1.
- O2 + 2 2-Methylbutanoyl-CoA -> 2 H2O + 2 Trans-2-Methylbut-2-enoyl-CoA in the cytosol. Acyl CoA dehydrogenase  2 methylbutnoyl CoA (EC 1.3.99.2), encoded by WP_066762398.1.
- Nicotinamide adenine dinucleotide + Decanoyl CoA <-> Trans-Dec-2-enoyl-CoA + H+ + Nicotinamide adenine dinucleotide - reduced in the cytosol. Acyl CoA dehydrogenase  decanoyl CoA (EC 1.1.1, 1.3.99.3), encoded by WP_066766608.1.
- Nicotinamide adenine dinucleotide + Dodecanoyl CoA n C120CoA <-> H+ + Nicotinamide adenine dinucleotide - reduced + Trans Dodec 2 enoyl CoA in the cytosol. Acyl CoA dehydrogenase  dodecanoyl CoA, encoded by WP_066766608.1.
- Nicotinamide adenine dinucleotide + 3-Hydroxy-2-methylpropanoate -> H+ + Nicotinamide adenine dinucleotide - reduced + S Methylmalonate semialdehyde in the cytosol. 3 hydroxyacyl CoA dehydrogenase, encoded by WP_066765086.1.

Genes: WP_066765088.1, WP_066762398.1, WP_066766608.1, WP_066765086.1